Organism: Sorghum bicolor. Proteins placed by automatic annotation (unreviewed entries).

Member: zeaxanthin epoxidase (EC 1.14.15.21). Genes: SORBI_3006G097500 (C5Y9B8)
  all-trans-zeaxanthin + 4 reduced [2Fe-2S]-[ferredoxin] + 2 O2 + 4 H(+) = all-trans-violaxanthin + 4 oxidized [2Fe-2S]-[ferredoxin] + 2 H2O [RHEA:32443]

Pathway: abscisate biosynthesis (plant hormone biosynthesis) in Sorghum bicolor.
